Ascorbate and aldarate metabolism - Leucoraja erinaceus (little skate)
KEGG pathway leri00053
Organism: Leucoraja erinaceus (little skate) (Eukaryotes > Animals > other Vertebrates > Cartilaginous fishes)
Derived from the reference map by orthology, which does not show that the pathway is active here.
Class: Metabolism > Carbohydrate metabolism

## Ascorbate biosynthesis, animals, glucose-1P => ascorbate (module M00129, complete in this genome)
1) D-Glucose 1-phosphate => UDP-glucose. UTP + D-Glucose 1-phosphate <=> Diphosphate + UDP-glucose (R00289, EC 2.7.7.9). Catalysed by UTP--glucose-1-phosphate uridylyltransferase: ugp2b (129699220).
2) UDP-glucose => UDP-glucuronate. UDP-glucose + H2O + 2 NAD+ <=> UDP-glucuronate + 2 NADH + 2 H+ (R00286, EC 1.1.1.22). Catalysed by UDPglucose 6-dehydrogenase: 129701545, ugdh (129698339).
3) UDP-glucuronate <=> beta-D-Glucuronoside. UDP-glucuronate + ROH <=> UDP + beta-D-Glucuronoside (R01383, EC 2.4.1.17). Catalysed by glucuronosyltransferase: 129705278, 129705279, 129705280, 129695342, 129698935, 129698936, 129698937, 129712786, 129712787, 129712788, 129712789, 129712791, 129712792, 129712795, 129712796, 129712797, 129712799, 129712800, 129712802, 129712803, 129712804, 129712805, 129712806.
4) beta-D-Glucuronoside => D-Glucuronate. H2O + beta-D-Glucuronoside <=> D-Glucuronate + Alcohol (R01478, EC 3.2.1.31). Catalysed by beta-glucuronidase: gusb (129710804); klotho: kl (129698027).
5) D-Glucuronate <=> L-Gulonate. L-Gulonate + NADP+ <=> D-Glucuronate + NADPH + H+ (R01481, EC 1.1.1.2). Catalysed by alcohol dehydrogenase (NADP+): akr1a1a (129695960), akr1a1b (129700891).
6) L-Gulonate <=> L-Gulono-1,4-lactone. L-Gulono-1,4-lactone + H2O <=> L-Gulonate (R02933, EC 3.1.1.17). Catalysed by gluconolactonase: 129697829, rgn (129697832).
7) L-Gulono-1,4-lactone => Ascorbate. L-Gulono-1,4-lactone + Oxygen <=> L-xylo-Hexulonolactone + Hydrogen peroxide (R03184, EC 1.1.3.8). Catalysed by L-gulonolactone oxidase: 129699371. Then: Ascorbate <=> L-xylo-Hexulonolactone (R00647). Non-enzymatic. Alternatively: L-Gulono-1,4-lactone + Oxygen <=> Ascorbate + Hydrogen peroxide (R10053, EC 1.1.3.8). Catalysed by L-gulonolactone oxidase: 129699371.

## UDP-GlcA biosynthesis, myo-inositol => GlcA => UDP-GlcA (module M00994, partly present)
1) myo-Inositol => D-Glucuronate. myo-Inositol + Oxygen <=> D-Glucuronate + H2O (R01184, EC 1.13.99.1). Catalysed by inositol oxygenase: miox (129707833).
2) D-Glucuronate <=> D-Glucuronate 1-phosphate. ATP + D-Glucuronate <=> ADP + D-Glucuronate 1-phosphate (R01476, EC 2.7.1.43). Catalysed by glucuronokinase: gkup (129712240).
3) D-Glucuronate 1-phosphate => UDP-glucuronate. Reaction R01381. No gene is listed for this step.

## Further reactions
UDP-glucuronate => D-Glucuronate. UDP-glucuronate + H2O <=> UDP + D-Glucuronate (R08615, EC 2.4.1.17). Catalysed by glucuronosyltransferase: 129705278, 129705279, 129705280, 129695342, 129698935, 129698936, 129698937, 129712786, 129712787, 129712788, 129712789, 129712791, 129712792, 129712795, 129712796, 129712797, 129712799, 129712800, 129712802, 129712803, 129712804, 129712805, 129712806.
D-Glucuronolactone <=> D-Glucarate. D-Glucuronolactone + NAD+ + 2 H2O <=> D-Glucarate + NADH + H+ (R02957, EC 1.2.1.3). Catalysed by aldehyde dehydrogenase (NAD+): 129709155, 129713971, 129710558, 129710561; aldehyde dehydrogenase family 9 member A1: aldh9a1a.1 (129701198); aldehyde dehydrogenase family 7 member A1: aldh7a1 (129695789).
2,5-Dioxopentanoate <=> 2-Oxoglutarate. 2,5-Dioxopentanoate + NADP+ + H2O <=> 2-Oxoglutarate + NADPH + H+ (R00264, EC 1.2.1.3). Catalysed by aldehyde dehydrogenase (NAD+): 129709155, 129713971, 129710558, 129710561.

## Compounds on the reference map, across all species
Pyruvate; 2-Oxoglutarate; UDP-glucose; Ascorbate; GDP-mannose; myo-Inositol; UDP-glucuronate; D-Glucuronate; D-Arabinose; D-Xylulose 5-phosphate; L-Arabinose; D-Galacturonate; 2,5-Dioxopentanoate; L-Arabinonate; D-Tagaturonate; UDP-D-galacturonate; 3-Dehydro-L-gulonate; D-Arabinono-1,4-lactone; 5-Dehydro-4-deoxy-D-glucarate; 2-Dehydro-3-deoxy-L-arabinonate; L-Gulonate; D-Glucarate; D-Arabinonate; D-Galactarate; L-Gulono-1,4-lactone; Monodehydroascorbate; L-Ribulose 5-phosphate; L-Arabinono-1,4-lactone; L-Galactono-1,4-lactone; 2-Hydroxy-3-oxopropanoate; Threonate; L-Galactose; GDP-L-galactose; D-Glucuronolactone; beta-D-Glucuronoside; 3-Dehydro-L-threonate; L-xylo-Hexulonolactone; L-Xylulose 5-phosphate; 2-Dehydro-3-deoxy-D-xylonate; 2-Dehydro-3-deoxy-D-glucarate; 1-Phospho-alpha-D-galacturonate; (4R,5S)-4,5,6-Trihydroxy-2,3-dioxohexanoate; D-Glucuronate 1-phosphate; L-Xylonate; L-Lyxonate; Dehydroascorbate; Dehydro-D-arabinono-1,4-lactone; 3-Dehydro-L-gulonate 6-phosphate; L-Gulose; L-Gulose 1-phosphate; GDP-L-gulose; beta-L-Galactose 1-phosphate; L-Galactonate; L-Ascorbate 6-phosphate; D-Galactaro-1,5-lactone; D-Galactaro-1,4-lactone; L-Galactono-1,5-lactone

## Modules complete in this genome
Ascorbate biosynthesis, animals, glucose-1P => ascorbate (M00129)

## Related pathways
Citrate cycle (TCA cycle); Pentose and glucuronate interconversions; Fructose and mannose metabolism; Amino sugar and nucleotide sugar metabolism; Glyoxylate and dicarboxylate metabolism
